A KEGG organism pathway
Organism: Asparagus officinalis (garden asparagus) (Eukaryotes > Plants > Monocots > Asparagus family)
Derived from the reference map by orthology, which does not show that the pathway is active here.

Reactions
- 3,4-Dihydroxy-L-phenylalanine => 4,5-seco-Dopa. 3,4-Dihydroxy-L-phenylalanine + Oxygen <=> 4,5-seco-Dopa (R08836, EC 1.13.11.-). Catalysed by 4,5-DOPA dioxygenase extradiol: 109848960, 109838079.
- 3,4-Dihydroxy-L-phenylalanine => Dopamine. 3,4-Dihydroxy-L-phenylalanine <=> Dopamine + CO2 (R02080, EC 4.1.1.28). Catalysed by aromatic-L-amino-acid/L-tryptophan decarboxylase: 109840915, 109849678, 109844790.

Compounds on the reference map, across all species
L-Tyrosine; 3,4-Dihydroxy-L-phenylalanine; Dopamine; 3-Methoxytyramine; 2-Carboxy-2,3-dihydro-5,6-dihydroxyindole; Amaranthin; Betalamic acid; Betanidin; Betanin; Celosianin II; Dopaxanthin; Gomphrenin-I; Lampranthin II; Miraxanthin-V; Portulacaxanthin II; cyclo-Dopa 5-O-glucoside; cyclo-Dopa-glucuronylglucoside; Dopaxanthin quinone; 3-Methoxytyramine-betaxanthin; Dopamine quinone; 2-Descarboxy-cyclo-dopa; 2-Descarboxy-betanidin; 4,5-seco-Dopa

This pathway is Betalain biosynthesis - Asparagus officinalis (garden asparagus).
KEGG pathway aof00965
Class: Metabolism > Biosynthesis of other secondary metabolites

Betalains are water-soluble nitrogen-containing pigments that are present in plants belonging to the order Caryophyllales (such as cactus and amaranth families) and in higher fungi. They contain betalamic acid as the chromophore and are classified into two types: betacyanins and betaxanthins. Betacyanins contain a cyclo-DOPA residue and exhibit red/violet coloration, while betaxanthins contain different amino acids or amino side chains and exhibit a yellow/orange coloration. The condensation of betalamic acid with amino acids (including cyclo-DOPA or amines) in plants is a spontaneous reaction, not an enzyme-catalyzed reaction.

Related pathways
- Phenylalanine, tyrosine and tryptophan biosynthesis
